Pathway: Exopolysaccharide biosynthesis - Cyanobacterium stanieri
KEGG pathway csn00543
Organism: Cyanobacterium stanieri (Prokaryotes > Bacteria > Cyanobacteriota > Cyanobacterium)
The steps and any description are KEGG's general ones. This genome's genes are matched to them by orthology.
Class: Metabolism > Glycan biosynthesis and metabolism

Genes:
* Cyast_1989: glycosyl transferase group 1 [K03208]
* Cyast_0103: putative colanic acid biosynthesis acetyltransferase WcaF [K03818; EC 2.3.1.-]
* Cyast_0286: Glycosyl transferase, family 4, conserved region [K02851; EC 2.7.8.33, 2.7.8.35]
* Cyast_1392: membrane bound O-acyl transferase MBOAT family protein [K19294]
* Cyast_2739: hypothetical protein [K00640; EC 2.3.1.30]
* Cyast_2321: serine O-acetyltransferase [K00640; EC 2.3.1.30]
